# Coenzyme metabolism > NAD/NADP biosynthesis > de-novo pathway

Organism: Lactuca sativa
Source: MapMan bin assignment (PLAZA 5.0)

Coenzyme metabolism > NAD/NADP biosynthesis > de-novo pathway > aspartate oxidase (1):
- Lsat_1_v5_gn_3_70920

Coenzyme metabolism > NAD/NADP biosynthesis > de-novo pathway > quinolinate synthase (1):
Lsat_1_v5_gn_4_79240

Coenzyme metabolism > NAD/NADP biosynthesis > de-novo pathway > quinolinate phosphoribosyl transferase (1):
Lsat_1_v5_gn_3_54641

Identifier: 7.9.1
Parent bin: Coenzyme metabolism > NAD/NADP biosynthesis
Child terms with annotated genes: Coenzyme metabolism > NAD/NADP biosynthesis > de-novo pathway > aspartate oxidase (1); Coenzyme metabolism > NAD/NADP biosynthesis > de-novo pathway > quinolinate synthase (1); Coenzyme metabolism > NAD/NADP biosynthesis > de-novo pathway > quinolinate phosphoribosyl transferase (1)
